Organism: Aegilops tauschii
Source: MapMan bin assignment (PLAZA 5.0)

Genes assigned to this bin (2):
- AET4Gv20765100
- AET1Gv20735900

MapMan bin: Cellular respiration > oxidative phosphorylation > cytochrome c > CCM cytochrome c maturation system (system I) > apocytochrome-heme assembly complex > component CcmH
Identifier: 2.4.4.2.3.3
Parent bin: Cellular respiration > oxidative phosphorylation > cytochrome c > CCM cytochrome c maturation system (system I) > apocytochrome-heme assembly complex
